Isoleucine, leucine, valine biosynthesis in Anaerobacillus isosaccharinicus NB2006

Genome GCF_001866075.3 (Bacilli); 10 of 11 orthologous groups present.

- IlvA, Threonine deaminase (COG1171; EC 4.3.1.19): AWH56_RS19230 (WP_182080914.1, 416 aa), AWH56_RS23710 (WP_071317803.1, 402 aa)
- IlvB, Acetolactate synthase large subunit (COG0028; EC 2.2.1.6): AWH56_RS05590 (WP_071318862.1, 549 aa), AWH56_RS14675 (WP_071315731.1, 575 aa), AWH56_RS20795 (WP_071317116.1, 187 aa)
- IlvH, Acetolactate synthase small subunit (COG0440; EC 2.2.1.6): AWH56_RS14680 (WP_071315732.1, 172 aa)
- IlvC, Ketol-acid reductoisomerase (COG0059; EC 1.1.1.86): AWH56_RS14685 (WP_071315733.1, 340 aa)
- IlvD, Dihydroxyacid dehydratase (COG0129; EC 4.2.1.9): AWH56_RS12865 (WP_071316984.1, 544 aa), AWH56_RS14670 (WP_071315730.1, 555 aa)
- LeuA, Isopropylmalate synthase (COG0119; EC 2.3.3.13): AWH56_RS00735 (WP_071317456.1, 300 aa), AWH56_RS14690 (WP_071315734.1, 515 aa), AWH56_RS18050 (WP_071316349.1, 333 aa), AWH56_RS22475 (WP_071317491.1, 319 aa), AWH56_RS25580 (WP_071318425.1, 541 aa)
- LeuC, 3-isopropylmalate dehydratase large subunit (COG0065; EC 4.2.1.33): AWH56_RS14700 (WP_071315736.1, 470 aa)
- LeuD, 3-isopropylmalate dehydratase small subunit (COG0066; EC 4.2.1.33): AWH56_RS14705 (WP_071315737.1, 194 aa)
- IlvE, Branched-chain amino acid aminotransferase (COG0115; EC 2.6.1.42): AWH56_RS07700 (WP_182080340.1, 283 aa), AWH56_RS23340 (WP_071317763.1, 357 aa), AWH56_RS26205 (WP_071315467.1, 281 aa)
- AspB, Alanine aminotransferase (COG0436; EC 2.6.1.2): AWH56_RS03360 (WP_071315903.1, 384 aa), AWH56_RS11995 (WP_238938046.1, 370 aa), AWH56_RS22745 (WP_071318071.1, 390 aa), AWH56_RS24050 (WP_182080776.1, 384 aa), AWH56_RS24680 (WP_071319357.1, 395 aa)
Not found in this genome: TyrB (COG1448)
